Reactions with no subsystem in Aspergillus niger (part 2 of 8)
Subsystem of Anig_draft (panAsp-GEM), a genome-scale metabolic model of Aspergillus niger. It holds 1493 reactions and 1066 genes.

- Sphinganine(C20) + NADPH + Oxygen => Phytosphingosine(C20) + Water + NADP+ in the cytoplasm. Sphingosine hydroxylase/ syringomycin response protein 2, encoded by 1153641.
- Octadecanoyl-CoA + Phytosphingosine(C20) => Cerebrin 1 (C20 phytosphingosin and C18:0 fatty acid) + Coenzyme A in the cytoplasm. Ceramide synthase (EC 2.3.1.24), encoded by 1029021.
- Tetradecanoyl-CoA + Phytosphingosine(C20) => Coenzyme A + Cerebrin 1 (C20 phytosphingosin and C14:0 fatty acid) in the cytoplasm. Ceramide synthase, no gene assigned.
- Octadecanoyl-CoA + Sphinganine(C20) => Cerebrin 2 (C20 sphinganine and C18:0 fatty acid) + Coenzyme A in the cytoplasm. Ceramide synthase (EC 2.3.1.24), encoded by 1029021.
- Cerebrin 2 (C20 sphinganine and C18:0 fatty acid) + 2 Intracellular protons + Oxygen => 2 Water + Cerebrin 3 (C20 sphingosine and C18:0 fatty acid) in the cytoplasm. Dihydroceramide desaturase (EC 1.14.19.17), encoded by 1153411.
- Tetradecanoyl-CoA + Sphinganine(C20) => Coenzyme A + Cerebrin 2 (C20 sphinganine and C14:0 fatty acid) in the cytoplasm. Ceramide synthase, no gene assigned.
- 2 Intracellular protons + Oxygen + Cerebrin 2 (C20 sphinganine and C14:0 fatty acid) => 2 Water + Cerebrin 3 (C20 sphingosine and C14:0 fatty acid) in the cytoplasm. Dihydroceramide desaturase (EC 1.14.19.17), encoded by 1153411.
- Octadecanoyl-CoA + Phytosphingosine(C18) => Cerebrin 1 (C18 phytosphingosin and C18:0 fatty acid) + Coenzyme A in the cytoplasm. Ceramide synthase (EC 2.3.1.24), encoded by 1029021.
- Cerebrin 1 (C18 phytosphingosin and C18:0 fatty acid) + Water => Stearate + Phytosphingosine(C18) in the cytoplasm. Ceramidase (EC 3.5.1.23), encoded by 1148202.
- ATP + Stearate + Coenzyme A => AMP + Octadecanoyl-CoA + Pyrophosphate in the cytoplasm. Acyl-CoA synthetase (EC 6.2.1.3), encoded by 1186517.
- Octadecanoyl-CoA + Sphinganine(C18) => Cerebrin 2 (C18 sphinganine and C18:0 fatty acid) + Coenzyme A in the cytoplasm. Ceramide synthase (EC 2.3.1.24), encoded by 1029021.
- Cerebrin 2 (C18 sphinganine and C18:0 fatty acid) + UDP-galactose (pyranose) => Galactosylceramide(Comp. A) + UDP in the cytoplasm. 2-hydroxyacylsphingosine 1-beta-galactosyltransferase (EC 2.4.1.45), encoded by 1176200.
- Cerebrin 2 (C18 sphinganine and C18:0 fatty acid) + 2 Intracellular protons + Oxygen => 2 Water + Cerebrin 3 (C18 sphingosine and C18:0 fatty acid) in the cytoplasm. Dihydroceramide desaturase (EC 1.14.19.17), encoded by 1153411.
- Octadecanoyl-CoA + Sphinganine(C19:1) => Cerebroside 1 + Coenzyme A in the cytoplasm. Ceramide synthase (EC 2.3.1.24), encoded by 1029021.
- Cerebroside 1 + UDPglucose => Glucocerebroside + UDP in the cytoplasm. 2-hydroxyacylsphingosine 1-beta-glucosyltransferase (EC 2.4.1.80), encoded by 1179216.
- Tetradecanoyl-CoA + Phytosphingosine(C18) => Coenzyme A + Cerebrin 1 (C18 phytosphingosin and C14:0 fatty acid) in the cytoplasm. Ceramide synthase, no gene assigned.
- Heptadecenoyl-CoA + Carnitine <=> Heptadecenoyl-carnitine + Coenzyme A in the cytoplasm. Carnitine O-acetyltransferase (EC 2.3.1.7), encoded by 1108925.
- Heptadecenoyl-CoA + L-Serine => 3-dehydrosphinganine(C19:1) + Carbon dioxide + Coenzyme A in the cytoplasm. Serine C-palmitoyltransferase (EC 2.3.1.50), encoded by 1143267 or 1180051.
- 3-dehydrosphinganine(C19:1) + NADPH => Sphinganine(C19:1) + NADP+ in the cytoplasm. 3-dehydrosphinganine reductase (EC 1.1.1.102), encoded by 1031996.
- Heptadecanoyl-CoA + Carnitine <=> Heptadecanoyl-carnitine + Coenzyme A in the cytoplasm. Carnitine O-acetyltransferase (EC 2.3.1.7), encoded by 1108925.
- Hexadecadienoyl-CoA + Carnitine <=> Hexadecadienoyl-carnitine + Coenzyme A in the cytoplasm. Carnitine O-acetyltransferase (EC 2.3.1.7), encoded by 1108925.
- Hexadecenoyl-CoA + Carnitine <=> Hexadecenoyl-carnitine + Coenzyme A in the cytoplasm. Carnitine O-acetyltransferase (EC 2.3.1.7), encoded by 1108925.
- Hexadecanoyl-CoA + Carnitine <=> Hexadecanoyl-carnitine + Coenzyme A in the cytoplasm. Carnitine O-acetyltransferase (EC 2.3.1.7), encoded by 1108925.
- Hexadecanoyl-CoA + L-Serine => 3-Dehydrosphinganine + Carbon dioxide + Coenzyme A in the cytoplasm. Serine C-palmitoyltransferase (EC 2.3.1.50), encoded by 1143267 or 1180051.
- 3-Dehydrosphinganine + NADPH => Sphinganine(C18) + NADP+ in the cytoplasm. 3-dehydrosphinganine reductase (EC 1.1.1.102), encoded by 1031996.
- Sphinganine(C18) + NADPH + Oxygen => Phytosphingosine(C18) + Water + NADP+ in the cytoplasm. Sphingosine hydroxylase/ syringomycin response protein 2, encoded by 1153641.
- Tetradecanoyl-CoA + Sphinganine(C18) => Coenzyme A + Cerebrin 2 (C18 sphinganine and C14:0 fatty acid) in the cytoplasm. Ceramide synthase, no gene assigned.
- 2 Intracellular protons + Oxygen + Cerebrin 2 (C18 sphinganine and C14:0 fatty acid) => 2 Water + Cerebrin 3 (C18 sphingosine and C14:0 fatty acid) in the cytoplasm. Dihydroceramide desaturase (EC 1.14.19.17), encoded by 1153411.
- Pentadecanoyl-CoA + Carnitine <=> Pentadecanoyl-carnitine + Coenzyme A in the cytoplasm. Carnitine O-acetyltransferase (EC 2.3.1.7), encoded by 1108925.
- Tetradecenoyl-CoA + Carnitine <=> Tetradecenoyl-carnitine + Coenzyme A in the cytoplasm. Carnitine O-acetyltransferase (EC 2.3.1.7), encoded by 1108925.
- Tetradecanoyl-CoA + Carnitine <=> Tetradecanoyl-carnitine + Coenzyme A in the cytoplasm. Carnitine O-acetyltransferase (EC 2.3.1.7), encoded by 1108925.
- Dodecanoyl-CoA + Carnitine <=> Dodecanoyl-carnitine + Coenzyme A in the cytoplasm. Carnitine O-acetyltransferase (EC 2.3.1.7), encoded by 1108925.
- Octanoyl-CoA + Carnitine <=> Coenzyme A + O-octanoylcarnitine in the cytoplasm. Carnitine O-acetyltransferase (EC 2.3.1.7), encoded by 1108925.
- Butanal + Coenzyme A + NAD+ <=> Butanoyl-CoA + NADH in the cytoplasm. Butanal dehydrogenase (EC 1.2.1.57), no gene assigned.
- 3-oxopentanoyl-[acyl-carrier protein] + NADPH => 3-hydroxypentanoyl-[acyl-carrier protein] + NADP+ in the cytoplasm. 3-oxoacyl-[acyl-carrier-protein] reductase (EC 1.1.1.100), encoded by 1148430 or 1215111 or 1145782 or 1146328 or 172555 or 1027809 or 1147681 or 1117689 or 1147492 or 1115657.
- 3-hydroxypentanoyl-[acyl-carrier protein] => Pent-2-enoyl-[acyl-carrier protein] + Water in the cytoplasm. Fatty-acid synthase (EC 2.3.1.85), encoded by 1126366 and 1096615 and 1086164.
- Pent-2-enoyl-[acyl-carrier protein] + NADPH => Pentanoyl-[acyl-carrier protein] + NADP+ in the cytoplasm. Enoyl-ACP reductase (EC 1.3.1.9), encoded by 1181034 or 1187201 or 1144124.
- Pentanoyl-[acyl-carrier protein] + Malonyl-[acyl-carrier protein] => Acyl-carrier protein + 3-oxoheptanoyl-[acyl-carrier protein] + Carbon dioxide in the cytoplasm. 3-oxoacyl-[acyl-carrier-protein] synthase (EC 2.3.1.41), encoded by 1143049 or 1113930.
- 3-oxoheptanoyl-[acyl-carrier protein] + NADPH => 3-hydroxyheptanoyl-[acyl-carrier protein] + NADP+ in the cytoplasm. 3-oxoacyl-[acyl-carrier-protein] reductase (EC 1.1.1.100), encoded by 1148430 or 1215111 or 1145782 or 1146328 or 172555 or 1027809 or 1147681 or 1117689 or 1147492 or 1115657.
- 3-hydroxyheptanoyl-[acyl-carrier protein] => Hept-2-enoyl-[acyl-carrier protein] + Water in the cytoplasm. Fatty-acid synthase (EC 2.3.1.85), encoded by 1126366 and 1096615 and 1086164.
- Hept-2-enoyl-[acyl-carrier protein] + NADPH => Heptanoyl-[acyl-carrier protein] + NADP+ in the cytoplasm. Enoyl-ACP reductase (EC 1.3.1.9), encoded by 1181034 or 1187201 or 1144124.
- Heptanoyl-[acyl-carrier protein] + Malonyl-[acyl-carrier protein] => Acyl-carrier protein + 3-oxononanoyl-[acyl-carrier protein] + Carbon dioxide in the cytoplasm. 3-oxoacyl-[acyl-carrier-protein] synthase (EC 2.3.1.41), encoded by 1143049 or 1113930.
- 3-oxononanoyl-[acyl-carrier protein] + NADPH => 3-hydroxynonanoyl-[acyl-carrier protein] + NADP+ in the cytoplasm. 3-oxoacyl-[acyl-carrier-protein] reductase (EC 1.1.1.100), encoded by 1148430 or 1215111 or 1145782 or 1146328 or 172555 or 1027809 or 1147681 or 1117689 or 1147492 or 1115657.
- 3-hydroxynonanoyl-[acyl-carrier protein] => Non-2-enoyl-[acyl-carrier protein] + Water in the cytoplasm. Fatty-acid synthase (EC 2.3.1.85), encoded by 1126366 and 1096615 and 1086164.
- Non-2-enoyl-[acyl-carrier protein] + NADPH => Nonanoyl-[acyl-carrier protein] + NADP+ in the cytoplasm. Enoyl-ACP reductase (EC 1.3.1.9), encoded by 1181034 or 1187201 or 1144124.
- Nonanoyl-[acyl-carrier protein] + Malonyl-[acyl-carrier protein] => Acyl-carrier protein + 3-oxoundecanoyl-[acyl-carrier protein] + Carbon dioxide in the cytoplasm. 3-oxoacyl-[acyl-carrier-protein] synthase (EC 2.3.1.41), encoded by 1143049 or 1113930.
- 3-oxoundecanoyl-[acyl-carrier protein] + NADPH => 3-hydroxyundecanoyl-[acyl-carrier protein] + NADP+ in the cytoplasm. 3-oxoacyl-[acyl-carrier-protein] reductase (EC 1.1.1.100), encoded by 1148430 or 1215111 or 1145782 or 1146328 or 172555 or 1027809 or 1147681 or 1117689 or 1147492 or 1115657.
- 3-hydroxyundecanoyl-[acyl-carrier protein] => Undec-2-enoyl-[acyl-carrier protein] + Water in the cytoplasm. Fatty-acid synthase (EC 2.3.1.85), encoded by 1126366 and 1096615 and 1086164.
- Undec-2-enoyl-[acyl-carrier protein] + NADPH => Undecanoyl-[acyl-carrier protein] + NADP+ in the cytoplasm. Enoyl-ACP reductase (EC 1.3.1.9), encoded by 1181034 or 1187201 or 1144124.
- Undecanoyl-[acyl-carrier protein] + Malonyl-[acyl-carrier protein] => Acyl-carrier protein + 3-oxotridecanoyl-[acyl-carrier protein] + Carbon dioxide in the cytoplasm. 3-oxoacyl-[acyl-carrier-protein] synthase (EC 2.3.1.41), encoded by 1143049 or 1113930.
- 3-oxotridecanoyl-[acyl-carrier protein] + NADPH => 3-hydroxytridecanoyl-[acyl-carrier protein] + NADP+ in the cytoplasm. 3-oxoacyl-[acyl-carrier-protein] reductase (EC 1.1.1.100), encoded by 1148430 or 1215111 or 1145782 or 1146328 or 172555 or 1027809 or 1147681 or 1117689 or 1147492 or 1115657.
- 3-hydroxytridecanoyl-[acyl-carrier protein] => Tridec-2-enoyl-[acyl-carrier protein] + Water in the cytoplasm. Fatty-acid synthase (EC 2.3.1.85), encoded by 1126366 and 1096615 and 1086164.
- Tridec-2-enoyl-[acyl-carrier protein] + NADPH => Tridecanoyl-[acyl-carrier protein] + NADP+ in the cytoplasm. Enoyl-ACP reductase (EC 1.3.1.9), encoded by 1181034 or 1187201 or 1144124.
- Tridecanoyl-[acyl-carrier protein] + Malonyl-[acyl-carrier protein] => Acyl-carrier protein + 3-oxopentadecanoyl-[acyl-carrier protein] + Carbon dioxide in the cytoplasm. 3-oxoacyl-[acyl-carrier-protein] synthase (EC 2.3.1.41), encoded by 1143049 or 1113930.
- 3-oxopentadecanoyl-[acyl-carrier protein] + NADPH => 3-hydroxypentadecanoyl-[acyl-carrier protein] + NADP+ in the cytoplasm. 3-oxoacyl-[acyl-carrier-protein] reductase (EC 1.1.1.100), encoded by 1148430 or 1215111 or 1145782 or 1146328 or 172555 or 1027809 or 1147681 or 1117689 or 1147492 or 1115657.
- 3-hydroxypentadecanoyl-[acyl-carrier protein] => Pentadec-2-enoyl-[acyl-carrier protein] + Water in the cytoplasm. Fatty-acid synthase (EC 2.3.1.85), encoded by 1126366 and 1096615 and 1086164.
- Pentadec-2-enoyl-[acyl-carrier protein] + NADPH => Pentadecanoic acid-[acyl-carrier protein] + NADP+ in the cytoplasm. Enoyl-ACP reductase (EC 1.3.1.9), encoded by 1181034 or 1187201 or 1144124.
- Pentadecanoic acid-[acyl-carrier protein] + Malonyl-[acyl-carrier protein] => Acyl-carrier protein + 3-oxoheptadecanoyl-[acyl-carrier protein] + Carbon dioxide in the cytoplasm. 3-oxoacyl-[acyl-carrier-protein] synthase (EC 2.3.1.41), encoded by 1143049 or 1113930.
- 3-oxoheptadecanoyl-[acyl-carrier protein] + NADPH => 3-hydroxyheptadecanoyl-[acyl-carrier protein] + NADP+ in the cytoplasm. 3-oxoacyl-[acyl-carrier-protein] reductase (EC 1.1.1.100), encoded by 1148430 or 1215111 or 1145782 or 1146328 or 172555 or 1027809 or 1147681 or 1117689 or 1147492 or 1115657.
- 3-hydroxyheptadecanoyl-[acyl-carrier protein] => Heptadec-2-enoyl-[acyl-carrier protein] + Water in the cytoplasm. Fatty-acid synthase (EC 2.3.1.85), encoded by 1126366 and 1096615 and 1086164.
- Heptadec-2-enoyl-[acyl-carrier protein] + NADPH => Heptadecanoic acid-[acyl-carrier protein] + NADP+ in the cytoplasm. Enoyl-ACP reductase (EC 1.3.1.9), encoded by 1181034 or 1187201 or 1144124.
- Heptadecanoic acid-[acyl-carrier protein] + Malonyl-[acyl-carrier protein] => Acyl-carrier protein + 3-oxononadecanoyl-[acyl-carrier protein] + Carbon dioxide in the cytoplasm. 3-oxoacyl-[acyl-carrier-protein] synthase (EC 2.3.1.41), encoded by 1143049 or 1113930.
- 3-oxononadecanoyl-[acyl-carrier protein] + NADPH => 3-hydroxynonadecanoyl-[acyl-carrier protein] + NADP+ in the cytoplasm. 3-oxoacyl-[acyl-carrier-protein] reductase (EC 1.1.1.100), encoded by 1148430 or 1215111 or 1145782 or 1146328 or 172555 or 1027809 or 1147681 or 1117689 or 1147492 or 1115657.
- 3-hydroxynonadecanoyl-[acyl-carrier protein] => Nonadec-2-enoyl-[acyl-carrier protein] + Water in the cytoplasm. Fatty-acid synthase (EC 2.3.1.85), encoded by 1126366 and 1096615 and 1086164.
- Nonadec-2-enoyl-[acyl-carrier protein] + NADPH => Nonadecanoyl-[acyl-carrier protein] + NADP+ in the cytoplasm. Enoyl-ACP reductase (EC 1.3.1.9), encoded by 1181034 or 1187201 or 1144124.
- Nonadecanoyl-[acyl-carrier protein] + NADH + Oxygen => Nonadecenoyl-[acyl-carrier protein] + 2 Water + NAD+ in the cytoplasm. C190-CoA 9-desaturase (EC 1.14.19.1), encoded by 1105289.
- Nonadecenoyl-[acyl-carrier protein] + NADH + Oxygen => Nonadecadienoyl-[acyl-carrier protein] + 2 Water + NAD+ in the cytoplasm. C190-CoA 12-desaturase (EC 1.14.19.3), encoded by 1144417.
- Nonadecadienoyl-[acyl-carrier protein] + Water => Acyl-carrier protein + Nonadecadienoate in the cytoplasm. Acyl-ACP-hydrolase (EC 3.1.2.14), no gene assigned.
- ATP + Nonadecadienoate + Coenzyme A => AMP + Nonadecadienoyl-CoA + Pyrophosphate in the cytoplasm. Acyl-CoA synthetase (EC 6.2.1.3), encoded by 1186517.
- Nonadecenoyl-[acyl-carrier protein] + Water => Acyl-carrier protein + Nonadecenoate in the cytoplasm. Acyl-ACP-hydrolase (EC 3.1.2.14), no gene assigned.
- ATP + Nonadecenoate + Coenzyme A => AMP + Nonadecenoyl-CoA + Pyrophosphate in the cytoplasm. Acyl-CoA synthetase (EC 6.2.1.3), encoded by 1186517.
- Nonadecanoyl-[acyl-carrier protein] + Water => Acyl-carrier protein + Nonadecanoate in the cytoplasm. Acyl-ACP-hydrolase (EC 3.1.2.14), no gene assigned.
- ATP + Nonadecanoate + Coenzyme A => AMP + Nonadecanoyl-CoA + Pyrophosphate in the cytoplasm. Acyl-CoA synthetase (EC 6.2.1.3), encoded by 1186517.
- Heptadecanoic acid-[acyl-carrier protein] + Malonyl-[acyl-carrier protein] + 2 NADPH => Acyl-carrier protein + Nonadecanoyl-[acyl-carrier protein] + Carbon dioxide + Water + 2 NADP+ in the cytoplasm. Fatty-acid synthase (EC 2.3.1.85), encoded by 1126366 and 1096615 and 1086164.
- Heptadecanoic acid-[acyl-carrier protein] + NADH + Oxygen => Heptadecenoyl-[acyl-carrier protein] + 2 Water + NAD+ in the cytoplasm. C170-CoA 9-desaturase, encoded by 1105289.
- Heptadecenoyl-[acyl-carrier protein] + Water => Acyl-carrier protein + Heptadecenoate in the cytoplasm. Acyl-ACP-hydrolase (EC 3.1.2.14), no gene assigned.
- ATP + Heptadecenoate + Coenzyme A => AMP + Heptadecenoyl-CoA + Pyrophosphate in the cytoplasm. Acyl-CoA synthetase (EC 6.2.1.3), encoded by 1186517.
- Heptadecanoic acid-[acyl-carrier protein] + Water => Acyl-carrier protein + Heptadecanoate in the cytoplasm. Acyl-ACP-hydrolase (EC 3.1.2.14), no gene assigned.
- ATP + Heptadecanoate + Coenzyme A => AMP + Heptadecanoyl-CoA + Pyrophosphate in the cytoplasm. Acyl-CoA synthetase (EC 6.2.1.3), encoded by 1186517.
- 0.022 Dodecanoyl-[acyl-carrier protein] + 0.031 Tetradecanoyl-[acyl-carrier protein] + 0.022 Tetradecenoyl-[acyl-carrier protein] + 0.214 Hexadecanoyl-[acyl-carrier protein] + 0.045 Palmitoyl-[acyl-carrier protein] + 0.016 Hexadecadienoyl-[acyl-carrier protein] + 0.045 Heptadecanoic acid-[acyl-carrier protein] + 0.08 Octadecanoyl-[acyl-carrier protein] + 0.2 Octadecenoyl-[acyl-carrier protein] + 0.183 Octadecadienoyl-[acyl-carrier protein] + 0.081 Octadecatrienoic acid-[acyl-carrier protein] + 0.061 Eicosanoyl-[acyl-carrier protein] + sn-Glycerol 3-phosphate => Acyl-carrier protein + 1-acyl-sn-glycerol-3-phosphate used for phosphatidylserine in the cytoplasm. Glycerol-3-phosphate acyltransferase (EC 2.3.1.15), encoded by 1094071.
- NADPH + 1-acyl-sn-glycerone phosphate used for phosphatidylserine <=> NADP+ + 1-acyl-sn-glycerol-3-phosphate used for phosphatidylserine in the cytoplasm. Acyldihydroxyacetonephosphate reductase/ acylglycerone-phosphate reductase (EC 1.1.1.101), encoded by 1176774.
- 0.022 Dodecanoyl-[acyl-carrier protein] + 0.031 Tetradecanoyl-[acyl-carrier protein] + 0.022 Tetradecenoyl-[acyl-carrier protein] + 0.214 Hexadecanoyl-[acyl-carrier protein] + 0.045 Palmitoyl-[acyl-carrier protein] + 0.016 Hexadecadienoyl-[acyl-carrier protein] + 0.045 Heptadecanoic acid-[acyl-carrier protein] + 0.08 Octadecanoyl-[acyl-carrier protein] + 0.2 Octadecenoyl-[acyl-carrier protein] + 0.183 Octadecadienoyl-[acyl-carrier protein] + 0.081 Octadecatrienoic acid-[acyl-carrier protein] + 0.061 Eicosanoyl-[acyl-carrier protein] + 1-acyl-sn-glycerol-3-phosphate used for phosphatidylserine => Acyl-carrier protein + Phosphatidate used for phosphatidylserine in the cytoplasm. 1-acylglycerol-3-phosphate acyltransferase (EC 2.3.1.51), encoded by 1144973.
- CTP + Phosphatidate used for phosphatidylserine => Pyrophosphate + Cdp-diacylglycerol used for phosphatidylserine in the cytoplasm. Cdp-diacylglycerol synthetase (phosphatidate cytidylyltransferase ) (EC 2.7.7.41), encoded by 1148346.
- Cdp-diacylglycerol used for phosphatidylserine + L-Serine <=> CMP + Phosphatidylserine in the cytoplasm. Phosphatidylserine synthase (EC 2.7.8.8), encoded by 1228291 or 1224394.
- 0.022 Dodecanoyl-[acyl-carrier protein] + 0.031 Tetradecanoyl-[acyl-carrier protein] + 0.022 Tetradecenoyl-[acyl-carrier protein] + 0.214 Hexadecanoyl-[acyl-carrier protein] + 0.045 Palmitoyl-[acyl-carrier protein] + 0.016 Hexadecadienoyl-[acyl-carrier protein] + 0.045 Heptadecanoic acid-[acyl-carrier protein] + 0.08 Octadecanoyl-[acyl-carrier protein] + 0.2 Octadecenoyl-[acyl-carrier protein] + 0.183 Octadecadienoyl-[acyl-carrier protein] + 0.081 Octadecatrienoic acid-[acyl-carrier protein] + 0.061 Eicosanoyl-[acyl-carrier protein] + Glycerone phosphate => Acyl-carrier protein + 1-acyl-sn-glycerone phosphate used for phosphatidylserine in the cytoplasm. Glycerol-3-phosphate acyltransferase (EC 2.3.1.15), encoded by 1094071.
- 0.03 Dodecanoyl-[acyl-carrier protein] + 0.015 Tetradecanoyl-[acyl-carrier protein] + 0.011 Tetradecenoyl-[acyl-carrier protein] + 0.001 Pentadecanoic acid-[acyl-carrier protein] + 0.24 Hexadecanoyl-[acyl-carrier protein] + 0.046 Palmitoyl-[acyl-carrier protein] + 0.039 Hexadecadienoyl-[acyl-carrier protein] + 0.041 Heptadecanoic acid-[acyl-carrier protein] + 0.093 Octadecanoyl-[acyl-carrier protein] + 0.135 Octadecenoyl-[acyl-carrier protein] + 0.282 Octadecadienoyl-[acyl-carrier protein] + 0.065 Octadecatrienoic acid-[acyl-carrier protein] + 0.002 Eicosanoyl-[acyl-carrier protein] + sn-Glycerol 3-phosphate => Acyl-carrier protein + 1-acyl-sn-glycerol-3-phosphate used for phosphatidylethanolamine in the cytoplasm. Glycerol-3-phosphate acyltransferase (EC 2.3.1.15), encoded by 1094071.
- NADPH + 1-acyl-sn-glycerone phosphate used for phosphatidylethanolamine <=> NADP+ + 1-acyl-sn-glycerol-3-phosphate used for phosphatidylethanolamine in the cytoplasm. Acyldihydroxyacetonephosphate reductase/ acylglycerone-phosphate reductase (EC 1.1.1.101), encoded by 1176774.
- 0.03 Dodecanoyl-[acyl-carrier protein] + 0.015 Tetradecanoyl-[acyl-carrier protein] + 0.011 Tetradecenoyl-[acyl-carrier protein] + 0.001 Pentadecanoic acid-[acyl-carrier protein] + 0.24 Hexadecanoyl-[acyl-carrier protein] + 0.046 Palmitoyl-[acyl-carrier protein] + 0.039 Hexadecadienoyl-[acyl-carrier protein] + 0.041 Heptadecanoic acid-[acyl-carrier protein] + 0.093 Octadecanoyl-[acyl-carrier protein] + 0.135 Octadecenoyl-[acyl-carrier protein] + 0.282 Octadecadienoyl-[acyl-carrier protein] + 0.065 Octadecatrienoic acid-[acyl-carrier protein] + 0.002 Eicosanoyl-[acyl-carrier protein] + 1-acyl-sn-glycerol-3-phosphate used for phosphatidylethanolamine => Acyl-carrier protein + Phosphatidate used for phosphatidylethanolamine in the cytoplasm. 1-acylglycerol-3-phosphate acyltransferase (EC 2.3.1.51), encoded by 1144973.
- CTP + Phosphatidate used for phosphatidylethanolamine => Cdp-diacylglycerol used for phosphatidylethanolamine + Pyrophosphate in the cytoplasm. Cdp-diacylglycerol synthetase (phosphatidate cytidylyltransferase ) (EC 2.7.7.41), encoded by 1148346.
- Cdp-diacylglycerol used for phosphatidylethanolamine + L-Serine <=> CMP + Phosphatidylserine used for phosphatidylethanolamine in the cytoplasm. Phosphatidylserine synthase (EC 2.7.8.8), encoded by 1228291.
- Phosphatidylserine used for phosphatidylethanolamine => Carbon dioxide + Phosphatidylethanolamine in the cytoplasm. Phosphatidylserine decarboxylase (EC 4.1.1.65), encoded by 1104468 or 1184729 or 1188509 or 1143158 or 1185987.
- Phosphatidylethanolamine => 0.03 Dodecanoate + 0.015 Myristic acid + 0.011 Tetradecenoate + 0.001 Pentadecanoate + 0.24 Palmitate + 0.046 Hexadecenoate; Palmitoleic acid + 0.039 Hexadecadienoate + 0.041 Heptadecanoate + 0.093 Stearate + 0.135 Octadecenoate; Oleic acid + 0.282 Octadecadienoate; Linoleic acid + 0.065 Octadecatrienoate; α-linolenic acid + 0.002 Eicosanoate + Lysophosphatidylethanolamine in the cytoplasm. Phospholipase a2/lecithinase A/phosphatidase/phosphatidolipase/phospholipase a (EC 3.1.1.4), encoded by 1183753 or 1161028 or 1161581.
- ATP + Dodecanoate + Coenzyme A => AMP + Dodecanoyl-CoA + Pyrophosphate in the cytoplasm. Acyl-CoA synthetase (EC 6.2.1.3), encoded by 1186517 or 1159779.
- ATP + Myristic acid + Coenzyme A => AMP + Tetradecanoyl-CoA + Pyrophosphate in the cytoplasm. Acyl-CoA synthetase (EC 6.2.1.3), encoded by 1186517 or 1159779.
- ATP + Tetradecenoate + Coenzyme A => AMP + Tetradecenoyl-CoA + Pyrophosphate in the cytoplasm. Acyl-CoA synthetase (EC 6.2.1.3), encoded by 1186517 or 1159779.
- ATP + Pentadecanoate + Coenzyme A => AMP + Pentadecanoyl-CoA + Pyrophosphate in the cytoplasm. Acyl-CoA synthetase (EC 6.2.1.3), encoded by 1186517 or 1159779.
- ATP + Palmitate + Coenzyme A => AMP + Hexadecanoyl-CoA + Pyrophosphate in the cytoplasm. Acyl-CoA synthetase (EC 6.2.1.3), encoded by 1186517.
- ATP + Hexadecenoate; Palmitoleic acid + Coenzyme A => AMP + Hexadecenoyl-CoA + Pyrophosphate in the cytoplasm. Acyl-CoA synthetase (EC 6.2.1.3), encoded by 1186517.
- ATP + Hexadecadienoate + Coenzyme A => AMP + Hexadecadienoyl-CoA + Pyrophosphate in the cytoplasm. Acyl-CoA synthetase (EC 6.2.1.3), encoded by 1186517.
- ATP + Octadecenoate; Oleic acid + Coenzyme A + Intracellular protons => AMP + Octadecenoyl-CoA + Pyrophosphate in the cytoplasm. Acyl-CoA synthetase (EC 6.2.1.3), encoded by 1186517.
- ATP + Octadecadienoate; Linoleic acid + Coenzyme A + Intracellular protons => AMP + Octadecadienoyl-CoA + Pyrophosphate in the cytoplasm. Acyl-CoA synthetase (EC 6.2.1.3), encoded by 1186517.
- Octadecadienoate; Linoleic acid + Intracellular protons + Oxygen => 9-hydroxy-10-oxo-12-octadecenoic acid in the cytoplasm. 9R-dioxygenase-allene oxide synthase, encoded by 1158585.
- ATP + Octadecatrienoate; α-linolenic acid + Coenzyme A + Intracellular protons => AMP + Octadecatrienoyl-CoA + Pyrophosphate in the cytoplasm. Acyl-CoA synthetase (EC 6.2.1.3), encoded by 1186517.
- ATP + Eicosanoate + Coenzyme A => AMP + Eicosanoyl-CoA + Pyrophosphate in the cytoplasm. Acyl-CoA synthetase (EC 6.2.1.3), encoded by 1186517.
- 0.03 Dodecanoyl-[acyl-carrier protein] + 0.015 Tetradecanoyl-[acyl-carrier protein] + 0.011 Tetradecenoyl-[acyl-carrier protein] + 0.001 Pentadecanoic acid-[acyl-carrier protein] + 0.24 Hexadecanoyl-[acyl-carrier protein] + 0.046 Palmitoyl-[acyl-carrier protein] + 0.039 Hexadecadienoyl-[acyl-carrier protein] + 0.041 Heptadecanoic acid-[acyl-carrier protein] + 0.093 Octadecanoyl-[acyl-carrier protein] + 0.135 Octadecenoyl-[acyl-carrier protein] + 0.282 Octadecadienoyl-[acyl-carrier protein] + 0.065 Octadecatrienoic acid-[acyl-carrier protein] + 0.002 Eicosanoyl-[acyl-carrier protein] + Glycerone phosphate => Acyl-carrier protein + 1-acyl-sn-glycerone phosphate used for phosphatidylethanolamine in the cytoplasm. Glycerol-3-phosphate acyltransferase (EC 2.3.1.15), encoded by 1094071.
- 0.01 Dodecanoyl-[acyl-carrier protein] + 0.044 Tetradecanoyl-[acyl-carrier protein] + 0.077 Tetradecenoyl-[acyl-carrier protein] + 0.224 Hexadecanoyl-[acyl-carrier protein] + 0.039 Palmitoyl-[acyl-carrier protein] + 0.018 Hexadecadienoyl-[acyl-carrier protein] + 0.048 Heptadecanoic acid-[acyl-carrier protein] + 0.068 Octadecanoyl-[acyl-carrier protein] + 0.131 Octadecenoyl-[acyl-carrier protein] + 0.308 Octadecadienoyl-[acyl-carrier protein] + 0.021 Octadecatrienoic acid-[acyl-carrier protein] + 0.012 Eicosanoyl-[acyl-carrier protein] + sn-Glycerol 3-phosphate => Acyl-carrier protein + 1-acyl-sn-glycerol-3-phosphate used for phosphatidylcholine in the cytoplasm. Glycerol-3-phosphate acyltransferase (EC 2.3.1.15), encoded by 1094071.
- NADPH + 1-acyl-sn-glycerone phosphate used for phosphatidylcholine <=> NADP+ + 1-acyl-sn-glycerol-3-phosphate used for phosphatidylcholine in the cytoplasm. Acyldihydroxyacetonephosphate reductase/ acylglycerone-phosphate reductase (EC 1.1.1.101), encoded by 1176774.
- 0.01 Dodecanoyl-[acyl-carrier protein] + 0.044 Tetradecanoyl-[acyl-carrier protein] + 0.077 Tetradecenoyl-[acyl-carrier protein] + 0.224 Hexadecanoyl-[acyl-carrier protein] + 0.039 Palmitoyl-[acyl-carrier protein] + 0.018 Hexadecadienoyl-[acyl-carrier protein] + 0.048 Heptadecanoic acid-[acyl-carrier protein] + 0.068 Octadecanoyl-[acyl-carrier protein] + 0.131 Octadecenoyl-[acyl-carrier protein] + 0.308 Octadecadienoyl-[acyl-carrier protein] + 0.021 Octadecatrienoic acid-[acyl-carrier protein] + 0.012 Eicosanoyl-[acyl-carrier protein] + 1-acyl-sn-glycerol-3-phosphate used for phosphatidylcholine => Acyl-carrier protein + Phosphatidate used for phosphatidylcholine in the cytoplasm. 1-acylglycerol-3-phosphate acyltransferase (EC 2.3.1.51), encoded by 1144973.
- CTP + Phosphatidate used for phosphatidylcholine => Cdp-diacylglycerol used for phosphatidylcholine + Pyrophosphate in the cytoplasm. Cdp-diacylglycerol synthetase (phosphatidate cytidylyltransferase ) (EC 2.7.7.41), encoded by 1148346.
- Cdp-diacylglycerol used for phosphatidylcholine + L-Serine <=> CMP + Phosphatidylserine used for phosphatidylcholine in the cytoplasm. Phosphatidylserine synthase (EC 2.7.8.8), encoded by 1228291.
- Phosphatidylserine used for phosphatidylcholine => Carbon dioxide + Phosphatidylethanolamine used for phosphatidylcholine in the cytoplasm. Phosphatidylserine decarboxylase (EC 4.1.1.65), encoded by 1104468 or 1184729 or 1188509 or 1143158 or 1185987.
- Phosphatidylethanolamine used for phosphatidylcholine + S-Adenosyl-L-methionine => Phosphatidyl-N-methylethanolamine + S-Adenosyl-L-homocysteine in the cytoplasm. Phosphatidylethanolamine N-methyltransferase (EC 2.1.1.17), encoded by 1158405.
- Phosphatidyl-N-methylethanolamine + S-Adenosyl-L-methionine => Phosphatidyl-N-dimethylethanolamine + S-Adenosyl-L-homocysteine in the cytoplasm. Methylene-fatty-acyl-phospholipid synthase (EC 2.1.1.71), encoded by 1119532.
- Phosphatidyl-N-dimethylethanolamine + S-Adenosyl-L-methionine => Phosphatidylcholine + S-Adenosyl-L-homocysteine in the cytoplasm. Methylene-fatty-acyl-phospholipid synthase (EC 2.1.1.71), encoded by 1119532.
- Phosphatidylcholine => 0.01 Dodecanoate + 0.044 Myristic acid + 0.077 Tetradecenoate + 0.224 Palmitate + 0.039 Hexadecenoate; Palmitoleic acid + 0.018 Hexadecadienoate + 0.048 Heptadecanoate + 0.068 Stearate + 0.131 Octadecenoate; Oleic acid + 0.308 Octadecadienoate; Linoleic acid + 0.021 Octadecatrienoate; α-linolenic acid + 0.012 Eicosanoate + Lysophosphatidylcholine in the cytoplasm. Phospholipase A2/lecithinase a/phosphatidase/phosphatidolipase/phospholipase A (EC 3.1.1.4), encoded by 1183753 or 1161028 or 1161581.
- 0.01 Dodecanoyl-[acyl-carrier protein] + 0.044 Tetradecanoyl-[acyl-carrier protein] + 0.077 Tetradecenoyl-[acyl-carrier protein] + 0.224 Hexadecanoyl-[acyl-carrier protein] + 0.039 Palmitoyl-[acyl-carrier protein] + 0.018 Hexadecadienoyl-[acyl-carrier protein] + 0.048 Heptadecanoic acid-[acyl-carrier protein] + 0.068 Octadecanoyl-[acyl-carrier protein] + 0.131 Octadecenoyl-[acyl-carrier protein] + 0.308 Octadecadienoyl-[acyl-carrier protein] + 0.021 Octadecatrienoic acid-[acyl-carrier protein] + 0.012 Eicosanoyl-[acyl-carrier protein] + Glycerone phosphate => Acyl-carrier protein + 1-acyl-sn-glycerone phosphate used for phosphatidylcholine in the cytoplasm. Glycerol-3-phosphate acyltransferase (EC 2.3.1.15), encoded by 1094071.
- 0.024 Dodecanoyl-[acyl-carrier protein] + 0.032 Tetradecanoyl-[acyl-carrier protein] + 0.017 Tetradecenoyl-[acyl-carrier protein] + 0.232 Hexadecanoyl-[acyl-carrier protein] + 0.027 Palmitoyl-[acyl-carrier protein] + 0.009 Hexadecadienoyl-[acyl-carrier protein] + 0.017 Heptadecanoic acid-[acyl-carrier protein] + 0.081 Octadecanoyl-[acyl-carrier protein] + 0.124 Octadecenoyl-[acyl-carrier protein] + 0.326 Octadecadienoyl-[acyl-carrier protein] + 0.111 Octadecatrienoic acid-[acyl-carrier protein] + sn-Glycerol 3-phosphate => Acyl-carrier protein + 1-acyl-sn-glycerol-3-phosphate used for cardiolipin in the cytoplasm. Glycerol-3-phosphate acyltransferase (EC 2.3.1.15), encoded by 1094071.
- 0.024 Dodecanoyl-[acyl-carrier protein] + 0.032 Tetradecanoyl-[acyl-carrier protein] + 0.017 Tetradecenoyl-[acyl-carrier protein] + 0.232 Hexadecanoyl-[acyl-carrier protein] + 0.027 Palmitoyl-[acyl-carrier protein] + 0.009 Hexadecadienoyl-[acyl-carrier protein] + 0.017 Heptadecanoic acid-[acyl-carrier protein] + 0.081 Octadecanoyl-[acyl-carrier protein] + 0.124 Octadecenoyl-[acyl-carrier protein] + 0.326 Octadecadienoyl-[acyl-carrier protein] + 0.111 Octadecatrienoic acid-[acyl-carrier protein] + 1-acyl-sn-glycerol-3-phosphate used for cardiolipin => Acyl-carrier protein + Phosphatidate used for cardiolipin in the cytoplasm. 1-acylglycerol-3-phosphate acyltransferase (EC 2.3.1.51), encoded by 1144973.
- 0.024 Dodecanoyl-[acyl-carrier protein] + 0.013 Tetradecanoyl-[acyl-carrier protein] + 0.012 Tetradecenoyl-[acyl-carrier protein] + 0.002 Pentadecanoic acid-[acyl-carrier protein] + 0.154 Hexadecanoyl-[acyl-carrier protein] + 0.02 Palmitoyl-[acyl-carrier protein] + 0.008 Hexadecadienoyl-[acyl-carrier protein] + 0.002 Heptadecanoic acid-[acyl-carrier protein] + 0.026 Octadecanoyl-[acyl-carrier protein] + 0.374 Octadecenoyl-[acyl-carrier protein] + 0.327 Octadecadienoyl-[acyl-carrier protein] + 0.032 Octadecatrienoic acid-[acyl-carrier protein] + 0.006 Eicosanoyl-[acyl-carrier protein] + sn-Glycerol 3-phosphate => Acyl-carrier protein + Monoacylglycerol-3-Phosphate in the cytoplasm. Glycerol-3-phosphate O-acyltransferase (EC 2.3.1.15), encoded by 1094071.
- Water + Monoacylglycerol-3-Phosphate => 2 Intracellular protons + Monoacylglycerol + Orthophosphate in the cytoplasm. Phosphatidate phosphatase (EC 3.1.3.4), encoded by 1142023.
- Tetradec-2-enoyl-[acyl-carrier protein] + 2 Intracellular protons + NADPH => Tetradecanoyl-[acyl-carrier protein] + NADP+ in the cytoplasm. Enoyl-ACP reductase (EC 1.3.1.9), encoded by 1181034 or 1187201 or 1144124.
- Tetradecanoyl-[acyl-carrier protein] + Malonyl-[acyl-carrier protein] => Acyl-carrier protein + 3-oxohexadecanoyl-[acyl-carrier protein] + Carbon dioxide in the cytoplasm. 3-oxoacyl-[acyl-carrier-protein] synthase (EC 2.3.1.41), encoded by 1143049 or 1113930.
- 3-oxohexadecanoyl-[acyl-carrier protein] + NADPH => 3-hydroxyhexadecanoyl-[acyl-carrier protein] + NADP+ in the cytoplasm. 3-oxoacyl-[acyl-carrier-protein] reductase (EC 1.1.1.100), encoded by 1148430 or 1215111 or 1145782 or 1146328 or 1151576 or 172555 or 1182732 or 1027809 or 1147681 or 1117689 or 1222713 or 1147492 or 1115657.
- 3-hydroxyhexadecanoyl-[acyl-carrier protein] => Hexadec-2-enoyl-[acyl-carrier protein] + Water in the cytoplasm. Long chain beta-hydroxypalmitoyl thioester dehydratase (EC 4.2.1.61), encoded by 1119537.
- Hexadec-2-enoyl-[acyl-carrier protein] + NADPH => Hexadecanoyl-[acyl-carrier protein] + NADP+ in the cytoplasm. Enoyl-ACP reductase (EC 1.3.1.9), encoded by 1181034 or 1187201 or 1144124.
- Hexadecanoyl-[acyl-carrier protein] + Malonyl-[acyl-carrier protein] => Acyl-carrier protein + 3-oxooctadecanoyl-[acyl-carrier protein] + Carbon dioxide in the cytoplasm. 3-oxoacyl-[acyl-carrier-protein] synthase (EC 2.3.1.41), encoded by 1143049 or 1113930.
- 3-oxooctadecanoyl-[acyl-carrier protein] + NADPH => 3-hydroxyoctadecanoyl-[acyl-carrier protein] + NADP+ in the cytoplasm. 3-oxoacyl-[acyl-carrier-protein] reductase (EC 1.1.1.100), encoded by 1148430 or 1215111 or 1145782 or 1146328 or 1151576 or 172555 or 1182732 or 1027809 or 1147681 or 1117689 or 1222713 or 1147492 or 1115657.
- 3-hydroxyoctadecanoyl-[acyl-carrier protein] => Octadec-2-enoyl-[acyl-carrier protein] + Water in the cytoplasm. Long chain beta-hydroxypalmitoyl thioester dehydratase (EC 4.2.1.61), encoded by 1119537.
- Octadec-2-enoyl-[acyl-carrier protein] + NADPH => Octadecanoyl-[acyl-carrier protein] + NADP+ in the cytoplasm. Enoyl-ACP reductase (EC 1.3.1.9), encoded by 1181034 or 1187201 or 1144124.
- Octadecanoyl-[acyl-carrier protein] + Malonyl-[acyl-carrier protein] => Acyl-carrier protein + 3-oxoeicosanoyl-[acyl-carrier protein] + Carbon dioxide in the cytoplasm. 3-oxoacyl-[acyl-carrier-protein] synthase (EC 2.3.1.41), encoded by 1143049 or 1113930.
- 3-oxoeicosanoyl-[acyl-carrier protein] + NADPH => 3-hydroxyeicosanoyl-[acyl-carrier protein] + NADP+ in the cytoplasm. 3-oxoacyl-[acyl-carrier-protein] reductase (EC 1.1.1.100), encoded by 1148430 or 1215111 or 1145782 or 1146328 or 1151576 or 172555 or 1182732 or 1027809 or 1147681 or 1117689 or 1222713 or 1147492 or 1115657.